AGORA2 Eggerthella lenta DSM 11767: Exchange/demand reaction
Organism: Eggerthella lenta DSM 11767
114 reactions and 208 genes.

- ATP + H2O => ADP + H+ + phosphate in the cytosol. Demand for ATP, Cytosolic, no gene assigned.
- => DNA replication in the cytosol. DNA replication, encoded by (Eggerthella_lenta_DSM11767.CDS.16_CDS or Eggerthella_lenta_DSM11767.CDS.16) and (Eggerthella_lenta_DSM11767.CDS.2154 or Eggerthella_lenta_DSM11767.CDS.2154_CDS) and (Eggerthella_lenta_DSM11767.CDS.3118_CDS or Eggerthella_lenta_DSM11767.CDS.3118) and (Eggerthella_lenta_DSM11767.CDS.335_CDS or Eggerthella_lenta_DSM11767.CDS.335) and (Eggerthella_lenta_DSM11767.CDS.3358 or Eggerthella_lenta_DSM11767.CDS.3358_CDS) and unknown genes and (Eggerthella_lenta_DSM11767.CDS.2006 or Eggerthella_lenta_DSM11767.CDS.2006_CDS) and (Eggerthella_lenta_DSM11767.CDS.331 or Eggerthella_lenta_DSM11767.CDS.331_CDS) and (Eggerthella_lenta_DSM11767.CDS.2014_CDS or Eggerthella_lenta_DSM11767.CDS.2014) and (Eggerthella_lenta_DSM11767.CDS.17_CDS or Eggerthella_lenta_DSM11767.CDS.17) and (Eggerthella_lenta_DSM11767.CDS.3179 or Eggerthella_lenta_DSM11767.CDS.3179_CDS) and unknown gene and (Eggerthella_lenta_DSM11767.CDS.336_CDS or Eggerthella_lenta_DSM11767.CDS.336) and (Eggerthella_lenta_DSM11767.CDS.318 or Eggerthella_lenta_DSM11767.CDS.2829 or Eggerthella_lenta_DSM11767.CDS.1978_CDS or Eggerthella_lenta_DSM11767.CDS.1978 or Eggerthella_lenta_DSM11767.CDS.2829_CDS or Eggerthella_lenta_DSM11767.CDS.318_CDS) and (Eggerthella_lenta_DSM11767.CDS.332_CDS or Eggerthella_lenta_DSM11767.CDS.332) and (Eggerthella_lenta_DSM11767.CDS.533 or Eggerthella_lenta_DSM11767.CDS.2789_CDS or Eggerthella_lenta_DSM11767.CDS.2789 or Eggerthella_lenta_DSM11767.CDS.533_CDS) and unknown gene and (Eggerthella_lenta_DSM11767.CDS.3074_CDS or Eggerthella_lenta_DSM11767.CDS.3074) and (Eggerthella_lenta_DSM11767.CDS.1374_CDS or Eggerthella_lenta_DSM11767.CDS.1374) and unknown gene and (Eggerthella_lenta_DSM11767.CDS.58_CDS or Eggerthella_lenta_DSM11767.CDS.58) and (Eggerthella_lenta_DSM11767.CDS.586 or Eggerthella_lenta_DSM11767.CDS.586_CDS or Eggerthella_lenta_DSM11767.CDS.1423_CDS or Eggerthella_lenta_DSM11767.CDS.1423).
- => Protein biosynthesis in the cytosol. Protein biosynthesis, encoded by (Eggerthella_lenta_DSM11767.CDS.2729_CDS or Eggerthella_lenta_DSM11767.CDS.2729) and (Eggerthella_lenta_DSM11767.CDS.2153 or Eggerthella_lenta_DSM11767.CDS.2153_CDS) and (Eggerthella_lenta_DSM11767.CDS.1298_CDS or Eggerthella_lenta_DSM11767.CDS.1298) and (Eggerthella_lenta_DSM11767.CDS.317 or Eggerthella_lenta_DSM11767.CDS.317_CDS) and (Eggerthella_lenta_DSM11767.CDS.600 or Eggerthella_lenta_DSM11767.CDS.600_CDS) and (Eggerthella_lenta_DSM11767.CDS.3440 or Eggerthella_lenta_DSM11767.CDS.3440_CDS) and (Eggerthella_lenta_DSM11767.CDS.1294_CDS or Eggerthella_lenta_DSM11767.CDS.1294) and (Eggerthella_lenta_DSM11767.CDS.316_CDS or Eggerthella_lenta_DSM11767.CDS.316) and (Eggerthella_lenta_DSM11767.CDS.1107 or Eggerthella_lenta_DSM11767.CDS.1107_CDS) and (Eggerthella_lenta_DSM11767.CDS.3439 or Eggerthella_lenta_DSM11767.CDS.3439_CDS) and (Eggerthella_lenta_DSM11767.CDS.1287_CDS or Eggerthella_lenta_DSM11767.CDS.1287) and (Eggerthella_lenta_DSM11767.CDS.1293_CDS or Eggerthella_lenta_DSM11767.CDS.1293) and (Eggerthella_lenta_DSM11767.CDS.2083_CDS or Eggerthella_lenta_DSM11767.CDS.2083) and (Eggerthella_lenta_DSM11767.CDS.97_CDS or Eggerthella_lenta_DSM11767.CDS.97) and unknown gene and (Eggerthella_lenta_DSM11767.CDS.3273_CDS or Eggerthella_lenta_DSM11767.CDS.3273) and (Eggerthella_lenta_DSM11767.CDS.852_CDS or Eggerthella_lenta_DSM11767.CDS.852) and (Eggerthella_lenta_DSM11767.CDS.1108 or Eggerthella_lenta_DSM11767.CDS.1108_CDS) and (Eggerthella_lenta_DSM11767.CDS.77_CDS or Eggerthella_lenta_DSM11767.CDS.77) and (Eggerthella_lenta_DSM11767.CDS.1256 or Eggerthella_lenta_DSM11767.CDS.1256_CDS) and (Eggerthella_lenta_DSM11767.CDS.3182 or Eggerthella_lenta_DSM11767.CDS.3182_CDS) and (Eggerthella_lenta_DSM11767.CDS.40 or Eggerthella_lenta_DSM11767.CDS.40_CDS) and (Eggerthella_lenta_DSM11767.CDS.1252_CDS or Eggerthella_lenta_DSM11767.CDS.1252) and (Eggerthella_lenta_DSM11767.CDS.601 or Eggerthella_lenta_DSM11767.CDS.601_CDS) and (Eggerthella_lenta_DSM11767.CDS.1877 or Eggerthella_lenta_DSM11767.CDS.1877_CDS) and (Eggerthella_lenta_DSM11767.CDS.596_CDS or Eggerthella_lenta_DSM11767.CDS.596) and (Eggerthella_lenta_DSM11767.CDS.853_CDS or Eggerthella_lenta_DSM11767.CDS.853) and (Eggerthella_lenta_DSM11767.CDS.1302_CDS or Eggerthella_lenta_DSM11767.CDS.1302) and (Eggerthella_lenta_DSM11767.CDS.339_CDS or Eggerthella_lenta_DSM11767.CDS.339) and (Eggerthella_lenta_DSM11767.CDS.71 or Eggerthella_lenta_DSM11767.CDS.71_CDS) and (Eggerthella_lenta_DSM11767.CDS.964 or Eggerthella_lenta_DSM11767.CDS.964_CDS) and (Eggerthella_lenta_DSM11767.CDS.1289 or Eggerthella_lenta_DSM11767.CDS.1289_CDS) and (Eggerthella_lenta_DSM11767.CDS.1370_CDS or Eggerthella_lenta_DSM11767.CDS.1370) and (Eggerthella_lenta_DSM11767.CDS.3187 or Eggerthella_lenta_DSM11767.CDS.3187_CDS) and (Eggerthella_lenta_DSM11767.CDS.602_CDS or Eggerthella_lenta_DSM11767.CDS.602) and (Eggerthella_lenta_DSM11767.CDS.1291 or Eggerthella_lenta_DSM11767.CDS.1291_CDS) and (Eggerthella_lenta_DSM11767.CDS.1879_CDS or Eggerthella_lenta_DSM11767.CDS.1879) and (Eggerthella_lenta_DSM11767.CDS.1881_CDS or Eggerthella_lenta_DSM11767.CDS.1881) and (Eggerthella_lenta_DSM11767.CDS.3055 or Eggerthella_lenta_DSM11767.CDS.3055_CDS) and (Eggerthella_lenta_DSM11767.CDS.599 or Eggerthella_lenta_DSM11767.CDS.599_CDS) and (Eggerthella_lenta_DSM11767.CDS.1292 or Eggerthella_lenta_DSM11767.CDS.1292_CDS) and (Eggerthella_lenta_DSM11767.CDS.3048_CDS or Eggerthella_lenta_DSM11767.CDS.3048) and (Eggerthella_lenta_DSM11767.CDS.2126_CDS or Eggerthella_lenta_DSM11767.CDS.2126) and (Eggerthella_lenta_DSM11767.CDS.2970_CDS or Eggerthella_lenta_DSM11767.CDS.2970) and (Eggerthella_lenta_DSM11767.CDS.2245 or Eggerthella_lenta_DSM11767.CDS.2245_CDS) and unknown gene and (Eggerthella_lenta_DSM11767.CDS.1_CDS or Eggerthella_lenta_DSM11767.CDS.1) and (Eggerthella_lenta_DSM11767.CDS.1505 or Eggerthella_lenta_DSM11767.CDS.1505_CDS) and (Eggerthella_lenta_DSM11767.CDS.2050 or Eggerthella_lenta_DSM11767.CDS.2050_CDS) and (Eggerthella_lenta_DSM11767.CDS.319 or Eggerthella_lenta_DSM11767.CDS.319_CDS) and (Eggerthella_lenta_DSM11767.CDS.597_CDS or Eggerthella_lenta_DSM11767.CDS.597) and (Eggerthella_lenta_DSM11767.CDS.2518_CDS or Eggerthella_lenta_DSM11767.CDS.2518) and (Eggerthella_lenta_DSM11767.CDS.1880 or Eggerthella_lenta_DSM11767.CDS.1880_CDS) and (Eggerthella_lenta_DSM11767.CDS.1297 or Eggerthella_lenta_DSM11767.CDS.1297_CDS) and (Eggerthella_lenta_DSM11767.CDS.78_CDS or Eggerthella_lenta_DSM11767.CDS.78) and (Eggerthella_lenta_DSM11767.CDS.54_CDS or Eggerthella_lenta_DSM11767.CDS.54) and (Eggerthella_lenta_DSM11767.CDS.1288 or Eggerthella_lenta_DSM11767.CDS.1288_CDS) and unknown gene and (Eggerthella_lenta_DSM11767.CDS.2690 or Eggerthella_lenta_DSM11767.CDS.2690_CDS) and (Eggerthella_lenta_DSM11767.CDS.2035 or Eggerthella_lenta_DSM11767.CDS.2035_CDS) and (Eggerthella_lenta_DSM11767.CDS.1296 or Eggerthella_lenta_DSM11767.CDS.1296_CDS) and (Eggerthella_lenta_DSM11767.CDS.1295_CDS or Eggerthella_lenta_DSM11767.CDS.1295) and (Eggerthella_lenta_DSM11767.CDS.2375_CDS or Eggerthella_lenta_DSM11767.CDS.2375) and (Eggerthella_lenta_DSM11767.CDS.1035 or Eggerthella_lenta_DSM11767.CDS.1035_CDS) and (Eggerthella_lenta_DSM11767.CDS.1882 or Eggerthella_lenta_DSM11767.CDS.1882_CDS) and (Eggerthella_lenta_DSM11767.CDS.965 or Eggerthella_lenta_DSM11767.CDS.965_CDS) and (Eggerthella_lenta_DSM11767.CDS.2710_CDS or Eggerthella_lenta_DSM11767.CDS.2710) and (Eggerthella_lenta_DSM11767.CDS.2971 or Eggerthella_lenta_DSM11767.CDS.2971_CDS) and (Eggerthella_lenta_DSM11767.CDS.820 or Eggerthella_lenta_DSM11767.CDS.820_CDS) and (Eggerthella_lenta_DSM11767.CDS.1301_CDS or Eggerthella_lenta_DSM11767.CDS.1301) and (Eggerthella_lenta_DSM11767.CDS.1737_CDS or Eggerthella_lenta_DSM11767.CDS.1737) and (Eggerthella_lenta_DSM11767.CDS.1299_CDS or Eggerthella_lenta_DSM11767.CDS.1299) and (Eggerthella_lenta_DSM11767.CDS.216_CDS or Eggerthella_lenta_DSM11767.CDS.216) and (Eggerthella_lenta_DSM11767.CDS.1300_CDS or Eggerthella_lenta_DSM11767.CDS.1300) and (Eggerthella_lenta_DSM11767.CDS.821 or Eggerthella_lenta_DSM11767.CDS.821_CDS) and (Eggerthella_lenta_DSM11767.CDS.1303 or Eggerthella_lenta_DSM11767.CDS.1303_CDS) and (Eggerthella_lenta_DSM11767.CDS.1290_CDS or Eggerthella_lenta_DSM11767.CDS.1290).
- => RNA transcription in the cytosol. RNA transcription, encoded by unknown gene and (Eggerthella_lenta_DSM11767.CDS.1176 or Eggerthella_lenta_DSM11767.CDS.1176_CDS) and unknown genes and (Eggerthella_lenta_DSM11767.CDS.3354 or Eggerthella_lenta_DSM11767.CDS.3354_CDS) and unknown gene and (Eggerthella_lenta_DSM11767.CDS.2587_CDS or Eggerthella_lenta_DSM11767.CDS.2587) and (Eggerthella_lenta_DSM11767.CDS.2586_CDS or Eggerthella_lenta_DSM11767.CDS.2586) and (Eggerthella_lenta_DSM11767.CDS.74 or Eggerthella_lenta_DSM11767.CDS.74_CDS) and unknown gene and (Eggerthella_lenta_DSM11767.CDS.57_CDS or Eggerthella_lenta_DSM11767.CDS.57) and (Eggerthella_lenta_DSM11767.CDS.1878 or Eggerthella_lenta_DSM11767.CDS.1878_CDS) and (Eggerthella_lenta_DSM11767.CDS.1451_CDS or Eggerthella_lenta_DSM11767.CDS.1451).
Boundary reactions, cytosol, leaves the system: 4-Hydroxy-benzyl alcohol; 5-deoxyribose; teichuronic acid (GlcA + GalNac, 45 repeating unit).
Boundary reactions, extracellular space, both ways: meso-2,6-Diaminoheptanedioate; 2-Oxobutanoate; 4-Aminobutanoate; Acetate; Adenosine; Adenosylcobalamin; L-alanine; L-alanyl-L-aspartate; L-alanyl-L-glutamine; L-alanyl-L-glutamate; L-alanylglycine; L-alanyl-L-histidine; L-alanyl-L-leucine; L-alanyl-L-threonine; Allantoin; L-arginine; L-asparagine; arsenite; arsenate; Biotin; benzoate; Benzamide; calcium(2+); Cob(I)alamin; Cob(II)alamin; Cadmium; L-cysteinylglycine; Choline; Choline sulfate; Chloride; Carbon dioxide; Co2+; L-Carnitine; cytosine; Cu2+; Digitoxin; Digoxin; 20,22-Dihydrodigitoxin; Dihydrodigoxin; Dopamine; Fe2+; Fe3+; Folate; Formate; Fumarate; L-glutamine; L-glutamate; Glycyl-L-asparagine; Glycyl-L-aspartate; Glycerol 3-phosphate; Gly-Cys; Glycyl-L-glutamine; Glycyl-L-glutamate; Glycylleucine; Glycyl-L-methionine; Glycylphenylalanine; Glycylproline; Glycyl-L-tyrosine; proton; Hydrogen; Water; Hg2+; Hypoxanthine; L-isoleucine; potassium; L-lactate; L-leucine; D-Methionine; L-methionine; L-methionyl-L-alanine; L-methionine-R-sulfoxide; L-Methionine Sulfoxide; magnesium; Mn2+; Menaquinone 7; Menaquinone 8; m-Tyramine; Sodium; Ammonium; NMN; Nitrite; Nitrate; O2; octadecanoate (n-C18:0); Ornithine; Lead; L-phenylalanine; Protoheme; hydrogenphosphate; (R)-Pantothenate; Diphosphate; L-proline; Riboflavin; L-serine; Siroheme; sulfate; Spermidine; Succinate; Thiamin; L-tryptophan; L-tyrosine; uracil; L-valine; Xanthine; Zinc.
Boundary reactions, cytosol, both ways: Produced biomass; Peptidoglycan polymer (n-1 subunits).